Organism: Davidia involucrata
Source: MapMan bin assignment (PLAZA 5.0)

Fatty acid biosynthesis (169):
Dinv15485, Dinv14571, Dinv10694, Dinv41386, Dinv37086, Dinv21090, Dinv08704, Dinv27205, Dinv07053, Dinv41566, Dinv18589, Dinv34050, Dinv21223, Dinv38122, Dinv04859, Dinv34241, Dinv29448, Dinv33211, Dinv17135, Dinv28596, Dinv29586, Dinv29347, Dinv36926, Dinv07496, Dinv12693,
Dinv19202, Dinv20399, Dinv44982, Dinv29235, Dinv29271, Dinv42863, Dinv24078, Dinv40936, Dinv35293, Dinv19178, Dinv30473, Dinv23172, Dinv36089, Dinv21740, Dinv30438, Dinv37981, Dinv11101, Dinv30933, Dinv30720, Dinv04647, Dinv21192, Dinv14764, Dinv20406, Dinv26583, Dinv30188,
Dinv32457, Dinv42422, Dinv11695, Dinv34253, Dinv13468, Dinv26283, Dinv12629, Dinv26731, Dinv24205, Dinv14290, Dinv41124, Dinv44306, Dinv23387, Dinv18404, Dinv39108, Dinv08019, Dinv02469, Dinv11694, Dinv24427, Dinv21195, Dinv10638, Dinv29082, Dinv24286, Dinv09045, Dinv21089,
Dinv07388, Dinv44103, Dinv08064, Dinv13605, Dinv36317, Dinv11149, Dinv27613, Dinv11224, Dinv11021, Dinv35516, Dinv44601, Dinv11191, Dinv35367, Dinv11602, Dinv20150, Dinv31640, Dinv21797, Dinv21371, Dinv43237, Dinv21605, Dinv04280, Dinv06348, Dinv24075, Dinv32638, Dinv25947,
Dinv18760, Dinv44605, Dinv18006, Dinv18007, Dinv28694, Dinv40740, Dinv44432, Dinv25677, Dinv09534, Dinv07048, Dinv25194, Dinv29087, Dinv36596, Dinv14296, Dinv30572, Dinv10574, Dinv44285, Dinv15378, Dinv30822, Dinv14565, Dinv16066, Dinv25707, Dinv38817, Dinv34830, Dinv07296,
Dinv31671, Dinv03101, Dinv28518, Dinv38331, Dinv14765, Dinv37507, Dinv18327, Dinv42059, Dinv37841, Dinv29859, Dinv39427, Dinv21103, Dinv02489, Dinv28925, Dinv28652, Dinv32644, Dinv44020, Dinv15167, Dinv04397, Dinv13041, Dinv42607, Dinv03051, Dinv33939, Dinv07046, Dinv17652,
Dinv07050, Dinv44744, Dinv36040, Dinv14797, Dinv13467, Dinv13934, Dinv30877, Dinv41691, Dinv43588, Dinv27052, Dinv33256, Dinv28356, Dinv34558, Dinv14067, Dinv13960, Dinv32858, Dinv36579, Dinv27920, Dinv34559

Glycerolipid biosynthesis (115):
Dinv13963, Dinv30605, Dinv25262, Dinv18085, Dinv25583, Dinv34791, Dinv32408, Dinv42267, Dinv37691, Dinv36041, Dinv04745, Dinv08036, Dinv12636, Dinv24720, Dinv43741, Dinv27620, Dinv22186, Dinv32001, Dinv36283, Dinv31558, Dinv42366, Dinv41290, Dinv41523, Dinv18215, Dinv37264,
Dinv31153, Dinv23011, Dinv42297, Dinv21412, Dinv13874, Dinv29407, Dinv39179, Dinv37070, Dinv36712, Dinv20479, Dinv20035, Dinv21647, Dinv24472, Dinv28293, Dinv08352, Dinv05023, Dinv21611, Dinv25937, Dinv39393, Dinv04895, Dinv31585, Dinv04024, Dinv41029, Dinv31176, Dinv16917,
Dinv35725, Dinv10692, Dinv16559, Dinv21671, Dinv24238, Dinv36050, Dinv22231, Dinv33966, Dinv02558, Dinv42339, Dinv24230, Dinv14158, Dinv14538, Dinv16320, Dinv40226, Dinv13496, Dinv12541, Dinv36539, Dinv39656, Dinv37067, Dinv44072, Dinv07395, Dinv23555, Dinv39008, Dinv21851,
Dinv43674, Dinv41376, Dinv16558, Dinv36786, Dinv04336, Dinv38797, Dinv40794, Dinv34998, Dinv41888, Dinv07456, Dinv41096, Dinv19107, Dinv41095, Dinv13830, Dinv16145, Dinv41758, Dinv27411, Dinv31381, Dinv43634, Dinv16161, Dinv31586, Dinv02178, Dinv04909, Dinv29004, Dinv24604,
Dinv02619, Dinv17519, Dinv42766, Dinv24127, Dinv43337, Dinv12459, Dinv31815, Dinv37928, Dinv32118, Dinv16144, Dinv39491, Dinv30393, Dinv21950, Dinv44120, Dinv40591

Galactolipid and sulfolipid biosynthesis (17):
Dinv03406, Dinv14534, Dinv15134, Dinv21757, Dinv22891, Dinv27994, Dinv31760, Dinv32440, Dinv35667, Dinv35668, Dinv35968, Dinv36459, Dinv37075, Dinv37225, Dinv39323, Dinv41455, Dinv43777

Sphingolipid biosynthesis (48):
Dinv04480 Dinv06925 Dinv07542 Dinv08268 Dinv08282 Dinv08465 Dinv09787 Dinv11216 Dinv12635 Dinv13096 Dinv14606 Dinv14841 Dinv15560 Dinv15917 Dinv15923 Dinv16340 Dinv16341 Dinv16570 Dinv16638 Dinv16859 Dinv20856 Dinv20964 Dinv20979 Dinv22893 Dinv23199
Dinv24034 Dinv25456 Dinv25457 Dinv28516 Dinv31277 Dinv32611 Dinv34161 Dinv34227 Dinv34414 Dinv35534 Dinv36061 Dinv36492 Dinv36687 Dinv36838 Dinv36839 Dinv37101 Dinv37116 Dinv38409 Dinv41014 Dinv41667 Dinv42158 Dinv43875 Dinv44493

Phytosterol biosynthesis (45):
Dinv01222, Dinv04871, Dinv05081, Dinv07401, Dinv07403, Dinv08618, Dinv09326, Dinv09524, Dinv11157, Dinv12599, Dinv13965, Dinv13966, Dinv14130, Dinv16062, Dinv16378, Dinv16952, Dinv17053, Dinv17604, Dinv19224, Dinv19825, Dinv20338, Dinv21262, Dinv22220, Dinv24776, Dinv25873,
Dinv29527, Dinv31895, Dinv32268, Dinv32374, Dinv33957, Dinv34300, Dinv34809, Dinv36452, Dinv37009, Dinv37756, Dinv37780, Dinv39070, Dinv40810, Dinv40812, Dinv40815, Dinv41075, Dinv41913, Dinv42997, Dinv43100, Dinv44156

A biosynthesis (7):
Dinv07729, Dinv17838, Dinv22254, Dinv35859, Dinv39765, Dinv39767, Dinv39768

Degradation (171):
Dinv15045, Dinv25929, Dinv39869, Dinv43379, Dinv04349, Dinv44060, Dinv19766, Dinv41622, Dinv39813, Dinv39880, Dinv31328, Dinv15064, Dinv21686, Dinv43985, Dinv33104, Dinv09291, Dinv09060, Dinv31916, Dinv23939, Dinv04148, Dinv12715, Dinv35949, Dinv04131, Dinv07698, Dinv26515,
Dinv36168, Dinv39569, Dinv19356, Dinv36654, Dinv35979, Dinv30592, Dinv03659, Dinv39867, Dinv44660, Dinv25669, Dinv19783, Dinv40760, Dinv06333, Dinv39841, Dinv01122, Dinv31436, Dinv40144, Dinv36740, Dinv08710, Dinv40986, Dinv29582, Dinv21504, Dinv19762, Dinv29713, Dinv42722,
Dinv41247, Dinv02741, Dinv11184, Dinv32410, Dinv43615, Dinv04852, Dinv19586, Dinv03657, Dinv29738, Dinv03654, Dinv39333, Dinv32931, Dinv25951, Dinv33516, Dinv36393, Dinv39693, Dinv22478, Dinv38253, Dinv38270, Dinv29616, Dinv05108, Dinv29990, Dinv39331, Dinv44228, Dinv38137,
Dinv12389, Dinv07701, Dinv40290, Dinv34757, Dinv19688, Dinv02740, Dinv04671, Dinv16113, Dinv25930, Dinv23159, Dinv44341, Dinv35978, Dinv28851, Dinv40500, Dinv18734, Dinv19760, Dinv13872, Dinv01494, Dinv10079, Dinv39305, Dinv02610, Dinv07034, Dinv31401, Dinv21067, Dinv33945,
Dinv30144, Dinv33064, Dinv23072, Dinv27215, Dinv11779, Dinv28594, Dinv00318, Dinv03656, Dinv38428, Dinv24404, Dinv03662, Dinv24310, Dinv04630, Dinv38210, Dinv01123, Dinv16047, Dinv15768, Dinv29989, Dinv20034, Dinv18250, Dinv19689, Dinv05023, Dinv14482, Dinv30630, Dinv43540,
Dinv33517, Dinv33054, Dinv25928, Dinv21927, Dinv33351, Dinv22046, Dinv39882, Dinv25992, Dinv11097, Dinv44657, Dinv30389, Dinv02425, Dinv20372, Dinv14450, Dinv15946, Dinv39656, Dinv09498, Dinv22167, Dinv17587, Dinv39559, Dinv29973, Dinv38112, Dinv28635, Dinv03652, Dinv44061,
Dinv44311, Dinv07394, Dinv32572, Dinv39760, Dinv18479, Dinv39709, Dinv32206, Dinv39027, Dinv39332, Dinv19434, Dinv31230, Dinv36277, Dinv44350, Dinv19764, Dinv36520, Dinv36242, Dinv29961, Dinv39783, Dinv05431, Dinv21079, Dinv04631

Trafficking (51):
Dinv00507, Dinv02916, Dinv04013, Dinv04180, Dinv04347, Dinv04805, Dinv06070, Dinv06072, Dinv06872, Dinv06874, Dinv07223, Dinv14099, Dinv16288, Dinv16544, Dinv16545, Dinv16970, Dinv16973, Dinv17267, Dinv17874, Dinv18682, Dinv19574, Dinv21066, Dinv21314, Dinv21913, Dinv23910,
Dinv24590, Dinv24937, Dinv25347, Dinv25352, Dinv27163, Dinv27318, Dinv27421, Dinv28247, Dinv29117, Dinv31147, Dinv31311, Dinv33483, Dinv35073, Dinv35589, Dinv36425, Dinv37293, Dinv37895, Dinv38605, Dinv38679, Dinv39535, Dinv39670, Dinv40745, Dinv41948, Dinv42462, Dinv44022,
Dinv44983

Droplet-associated activities (27):
Dinv23401, Dinv28080, Dinv20614, Dinv28224, Dinv27104, Dinv29097, Dinv19712, Dinv11698, Dinv17561, Dinv32318, Dinv09404, Dinv06599, Dinv29811, Dinv16870, Dinv32323, Dinv40340, Dinv10958, Dinv10378, Dinv17593, Dinv36897, Dinv38593, Dinv19063, Dinv30806, Dinv18654, Dinv12723,
Dinv18388, Dinv11700

MapMan bin: Lipid metabolism
Identifier: 5
Child terms with annotated genes: Lipid metabolism > fatty acid biosynthesis (169); Lipid metabolism > glycerolipid biosynthesis (115); Lipid metabolism > galactolipid and sulfolipid biosynthesis (17); Lipid metabolism > sphingolipid biosynthesis (48); Lipid metabolism > phytosterol biosynthesis (45); Lipid metabolism > lipid A biosynthesis (7); Lipid metabolism > lipid degradation (171); Lipid metabolism > lipid trafficking (51); Lipid metabolism > lipid droplet-associated activities (27)
